Organism: Tortispora caseinolytica NRRL Y-17796. Proteins placed by automatic annotation (unreviewed entries).

Sub-pathway: L-homoserine from L-aspartate
Step 3 of 3: homoserine dehydrogenase (EC 1.1.1.3). Genes: CANCADRAFT_131167 (A0A1E4TAX4)
  L-homoserine + NADP(+) = L-aspartate 4-semialdehyde + NADPH + H(+) [RHEA:15761]

Not placed at a step:
Other members. Genes: CANCADRAFT_98963 (A0A1E4TE11)

Pathway: L-methionine biosynthesis via de novo pathway (amino-acid biosynthesis) in Tortispora caseinolytica NRRL Y-17796.
